Organism: Geobacillus subterraneus. Proteins placed by automatic annotation (unreviewed entries).

Member: glucosamine-1-phosphate N-acetyltransferase (EC 2.3.1.157); UDP-N-acetylglucosamine diphosphorylase (EC 2.7.7.23). Genes: glmU (GsuE55_29310, A0A679FNQ6)
  alpha-D-glucosamine 1-phosphate + acetyl-CoA = N-acetyl-alpha-D-glucosamine 1-phosphate + CoA + H(+) [RHEA:13725]
  N-acetyl-alpha-D-glucosamine 1-phosphate + UTP + H(+) = UDP-N-acetyl-alpha-D-glucosamine + diphosphate [RHEA:13509]

Pathway: LPS lipid A biosynthesis (bacterial outer membrane biogenesis) in Geobacillus subterraneus.
